Organism: Brucella cytisi. Proteins placed by automatic annotation (unreviewed entries).

Sub-pathway: CDP-diacylglycerol from sn-glycerol 3-phosphate
Step 3 of 3: phosphatidate cytidylyltransferase (EC 2.7.7.41). Genes: BLA27_01605 (A0A1J6IK05)
  a 1,2-diacyl-sn-glycero-3-phosphate + CTP + H(+) = a CDP-1,2-diacyl-sn-glycerol + diphosphate [RHEA:16229]

Pathway: CDP-diacylglycerol biosynthesis (phospholipid metabolism) in Brucella cytisi.
